Pyruvate fermentation in Mangrovibacter plantisponsor

Class: Fermentation. Proteins placed by automatic annotation (unreviewed entries).

Sub-pathway: formate from pyruvate
Step 1 of 1: formate C-acetyltransferase (EC 2.3.1.54). Genes: DES37_104299 (A0A317Q3W6)
  formate + acetyl-CoA = pyruvate + CoA [RHEA:11844]
